Organism: Cenchrus purpureus
Source: MapMan bin assignment (PLAZA 5.0)

Genes assigned to this bin (3):
- GWHGAORA021057
- GWHGAORA063361
- GWHGAORA063370

MapMan bin: Protein homeostasis > ubiquitin-proteasome system > ubiquitin-fold protein deconjugation > ubiquitin deconjugation > UBP deubiquitinase activities > deubiquitinase (UBP22)
Identifier: 19.2.3.1.1.7
Parent bin: Protein homeostasis > ubiquitin-proteasome system > ubiquitin-fold protein deconjugation > ubiquitin deconjugation > UBP deubiquitinase activities
